A KEGG organism pathway
Organism: Pseudomonas putida DOT-T1E (Prokaryotes > Bacteria > other Gammaproteobacteria > Pseudomonas)
Derived from the reference map by orthology, which does not show that the pathway is active here.

## Reactions
Acetyl-CoA <=> Acetyl phosphate. Acetyl-CoA + Orthophosphate <=> CoA + Acetyl phosphate (R00230, EC 2.3.1.8). Catalysed by phosphate acetyltransferase: pta (T1E_2111).
L-Glutamate => 2-Oxoglutarate. L-Glutamate + NAD+ + H2O <=> 2-Oxoglutarate + Ammonia + NADH + H+ (R00243, EC 1.4.1.2). Catalysed by glutamate dehydrogenase: T1E_0070.
Taurine => 5-L-Glutamyl-taurine. (5-L-Glutamyl)-peptide + Taurine <=> Peptide + 5-L-Glutamyl-taurine (R01687, EC 2.3.2.2). Catalysed by gamma-glutamyltranspeptidase / glutathione hydrolase: ggt (T1E_0021), T1E_0833.
Taurine => Aminoacetaldehyde + Sulfite. Taurine + 2-Oxoglutarate + Oxygen <=> Sulfite + Aminoacetaldehyde + Succinate + CO2 (R05320, EC 1.14.11.17). Catalysed by taurine dioxygenase: T1E_4628.

The pathway described above: Taurine and hypotaurine metabolism - Pseudomonas putida DOT-T1E
KEGG pathway ppx00430
Class: Metabolism > Metabolism of other amino acids
